Carbohydrate metabolism > fermentation > lactic acid fermentation
Anthoceros agrestis, MapMan bin assignment (PLAZA 5.0)

Identifier: 3.11.2
Parent bin: Carbohydrate metabolism > fermentation
Child terms with annotated genes: Carbohydrate metabolism > fermentation > lactic acid fermentation > L-lactate dehydrogenase (1)

Carbohydrate metabolism > fermentation > lactic acid fermentation > L-lactate dehydrogenase (1):
AagrBONN_evm.TU.Sc2ySwM_228.3813
